Valine, leucine, and isoleucine metabolism in Corynebacterium timonense 5401744
Subsystem of EMBL GEMs Corynebacterium timonense 5401744, a genome-scale metabolic model of Corynebacterium timonense 5401744. It holds 14 reactions and 11 genes.
The model file names no subsystems; reactions are grouped by the subsystem or pathway that their identifiers have in BiGG, VMH, KEGG or MetaCyc, so a group may be only a fragment of its pathway.

reaction | equation | compartment | EC | gene rule | PMID
Acetolactate synthase | H+ + 2 Pyruvate => (S)-2-Acetolactate + CO2 | cytosol | 2.2.1.6 | WP_019194202.1 or (WP_019194991.1 and WP_040421798.1) | -
Dihydroxy-acid dehydratase (2,3-dihydroxy-3-methylbutanoate) | (R)-2,3-Dihydroxy-3-methylbutanoate => 3-Methyl-2-oxobutanoate + H2O | cytosol | 4.2.1.9 | WP_040421800.1 | -
2-isopropylmalate synthase | 3-Methyl-2-oxobutanoate + Acetyl-CoA + H2O => 3-Carboxy-3-hydroxy-4-methylpentanoate + CoA + H+ | cytosol | 2.3.3.13 | WP_019193735.1 | -
2-isopropylmalate hydratase | 2-Isopropylmaleate + H2O <=> 3-Carboxy-3-hydroxy-4-methylpentanoate | cytosol | 4.2.1.33 | WP_019194950.1 and WP_019194951.1 | -
Valine transaminase | 2-Oxoglutarate + L-Valine <=> 3-Methyl-2-oxobutanoate + L-Glutamate | cytosol | 2.6.1.6 | WP_019193124.1 | -
Isoleucine transaminase | 2-Oxoglutarate + L-Isoleucine <=> (S)-3-Methyl-2-oxopentanoate + L-Glutamate | cytosol | 2.6.1.42 | WP_019193124.1 | -
Leucine transaminase | 2-Oxoglutarate + L-Leucine <=> 4-Methyl-2-oxopentanoate + L-Glutamate | cytosol | 2.6.1.67 | WP_019193124.1 | -
3-isopropylmalate dehydrogenase | 3-Carboxy-2-hydroxy-4-methylpentanoate + NAD+ => 3-Carboxy-4-methyl-2-oxopentanoate + H+ + NADH | cytosol | 1.1.1.85 | WP_019194985.1 | -
2-Oxo-4-methyl-3-carboxypentanoate decarboxylation | 3-Carboxy-4-methyl-2-oxopentanoate + H+ => 4-Methyl-2-oxopentanoate + CO2 | cytosol | 1.1.1.85 | none (spontaneous) | -
3-isopropylmalate dehydratase | 3-Carboxy-2-hydroxy-4-methylpentanoate <=> 2-Isopropylmaleate + H2O | cytosol | 4.2.1.33 | WP_019194950.1 and WP_019194951.1 | -
L-threonine deaminase | L-Threonine => 2-Oxobutanoate + Ammonium | cytosol | 4.3.1.19 | WP_019193063.1 | -
2-aceto-2-hydroxybutanoate synthase | 2-Oxobutanoate + H+ + Pyruvate => (S)-2-Aceto-2-hydroxybutanoate + CO2 | cytosol | 2.2.1.6 | - | -
Ketol-acid reductoisomerase (2-Acetolactate) | (S)-2-Aceto-2-hydroxybutanoate + H+ + NADPH <=> (R)-2,3-Dihydroxy-3-methylpentanoate + NADP+ | cytosol | 1.1.1.86 | WP_019194990.1 | -
Dihydroxy-acid dehydratase (2,3-dihydroxy-3-methylpentanoate) | (R)-2,3-Dihydroxy-3-methylpentanoate => (S)-3-Methyl-2-oxopentanoate + H2O | cytosol | 4.2.1.9 | WP_040421800.1 | -

Genes: WP_019194202.1, WP_019194991.1, WP_040421798.1, WP_040421800.1, WP_019193124.1, WP_019194985.1, WP_019194950.1, WP_019194951.1, WP_019193735.1, WP_019194990.1, WP_019193063.1